Target: CCNK
Organism: Homo sapiens
Evidence: text mining, prediction, high-throughput screens or automatic expansion of pathway diagrams; not curated as such by hand
Identifier: O75909
Protein name: Cyclin-K

Text-mined or predicted regulation:
MAPK14 (Mitogen-activated protein kinase 14) acts on CCNK [NetworKIN; PMID 17570479]
PRKCA (Protein kinase C alpha type) acts on CCNK [NetworKIN; PMID 17570479]
Transcription factors without a cited paper, each regulates transcription of CCNK: BATF, BCL11A, CHD2, CTCF, E2F6, EBF1, GABPA, IRF4, MEF2A, PAX5, POU2F2, RAD21, RXRA, SMC3, SP1, SPI1, TBP, TCF12, USF1, USF2, WRNIP1, YY1, ZEB1, ZNF143 [ENCODE-distal]; CEBPA, ETS1, FOS, TFAP2C [PAZAR, DoRothEA confidence D]; CEBPB [ENCODE-proximal]; EGR1 [ENCODE-distal, PAZAR, DoRothEA confidence D]
Phosphorylation at Ser324 by CDK2 [KEA; PMID 17570479]; MAPK14 [KEA; PMID 17570479]
Phosphorylation at Ser329 by CDK2 [KEA; PMID 17570479]; MAPK14 [KEA; PMID 17570479]; PRKCA [KEA; PMID 17570479]